Protein biosynthesis > organelle machinery > mitochondrial ribosome > small ribosomal subunit proteome > component mtRPS5
Miscanthus sinensis, MapMan bin assignment (PLAZA 5.0)

Identifier: 17.7.1.2.4
Parent bin: Protein biosynthesis > organelle machinery > mitochondrial ribosome > small ribosomal subunit proteome

Genes assigned to this bin (2):
- Misin07G003200
- MisinT362200
